Organism: Neiella marina. Proteins placed by automatic annotation (unreviewed entries).

Sub-pathway: acetyl-CoA from acetate
Step 1 of 2: acetate kinase (EC 2.7.2.1). Genes: ackA1 (GCM10011369_14810, A0A8J2U4A6)
  acetate + ATP = acetyl phosphate + ADP [RHEA:11352]
Step 2 of 2: phosphate acetyltransferase (EC 2.3.1.8). Genes: pta (GCM10011369_14820, A0A8J2U464)
  acetyl-CoA + phosphate = acetyl phosphate + CoA [RHEA:19521]

Pathway: acetyl-CoA biosynthesis (metabolic intermediate biosynthesis) in Neiella marina.
